L-homocysteine biosynthesis in Cocos nucifera

Class: Amino-acid biosynthesis. Proteins placed by automatic annotation (unreviewed entries).

Sub-pathway: L-homocysteine from S-adenosyl-L-homocysteine
Step 1 of 1: adenosylhomocysteinase (EC 3.13.2.1). Genes: COCNU_01G015510 (A0A8K0HVV4), COCNU_02G014980 (A0A8K0HZW1)
  S-adenosyl-L-homocysteine + H2O = L-homocysteine + adenosine [RHEA:21708]
